Pectin degradation in Talaromyces amestolkiae

Class: Glycan metabolism. Proteins placed by automatic annotation (unreviewed entries).

Sub-pathway: 2-dehydro-3-deoxy-D-gluconate from pectin
Step 1 of 5: pectinesterase (EC 3.1.1.11). Genes: BHQ10_005477 (A0A364L0Z0), BHQ10_009350 (A0A364LC10)
  [(1->4)-alpha-D-galacturonosyl methyl ester](n) + n H2O = [(1->4)-alpha-D-galacturonosyl](n) + n methanol + n H(+) [RHEA:22380]

Not placed at a step:
Other members. Genes: BHQ10_004370 (A0A364KXT1), BHQ10_005836 (A0A364L219)
